Tryptophan metabolism - Numenius arquata (Eurasian curlew)
KEGG pathway narq00380
Organism: Numenius arquata (Eurasian curlew) (Eukaryotes > Animals > Birds > other Neoaves)
Derived from the reference map by orthology, which does not show that the pathway is active here.
Only part of this genome's gene assignments is listed here.
Class: Metabolism > Amino acid metabolism

Melatonin biosynthesis, animals, tryptophan => serotonin => melatonin (module M00037, complete in this genome):
1) L-Tryptophan => 5-Hydroxy-L-tryptophan. Tetrahydrobiopterin + L-Tryptophan + Oxygen <=> 5-Hydroxy-L-tryptophan + Dihydrobiopterin + H2O (R01814, EC 1.14.16.4). Catalysed by tryptophan 5-monooxygenase: TPH1 (141465506), TPH2 (141479019).
2) 5-Hydroxy-L-tryptophan => Serotonin. 5-Hydroxy-L-tryptophan <=> Serotonin + CO2 (R02701, EC 4.1.1.28). Catalysed by aromatic-L-amino-acid/L-tryptophan decarboxylase: DDC (141463682).
3) Serotonin => N-Acetylserotonin. Acetyl-CoA + Serotonin <=> CoA + N-Acetylserotonin (R02911, EC 2.3.1.87). Catalysed by arylalkylamine N-acetyltransferase: AANAT (141473001).
4) N-Acetylserotonin => Melatonin. S-Adenosyl-L-methionine + N-Acetylserotonin <=> S-Adenosyl-L-homocysteine + Melatonin (R03130, EC 2.1.1.4). Catalysed by acetylserotonin O-methyltransferase: ASMT (141466793).

Tryptophan metabolism, tryptophan => kynurenine => 2-aminomuconate (module M00038, complete in this genome):
1) L-Tryptophan => L-Formylkynurenine. L-Tryptophan + Oxygen <=> L-Formylkynurenine (R00678, EC 1.13.11.11, 1.13.11.52). Catalysed by tryptophan 2,3-dioxygenase: TDO2 (141464503); indoleamine 2,3-dioxygenase: IDO2 (141475620).
2) L-Formylkynurenine => L-Kynurenine. Reaction R01959.
3) L-Kynurenine => 3-Hydroxy-L-kynurenine. Reaction R01960.
4) 3-Hydroxy-L-kynurenine => 3-Hydroxyanthranilate. 3-Hydroxy-L-kynurenine + H2O <=> 3-Hydroxyanthranilate + L-Alanine (R02668, EC 3.7.1.3). Catalysed by kynureninase: KYNU (141463171).
5) 3-Hydroxyanthranilate => 2-Amino-3-carboxymuconate semialdehyde. Reaction R02665.
6) 2-Amino-3-carboxymuconate semialdehyde => 2-Aminomuconate semialdehyde. 2-Amino-3-carboxymuconate semialdehyde <=> 2-Aminomuconate semialdehyde + CO2 (R04323, EC 4.1.1.45). Catalysed by aminocarboxymuconate-semialdehyde decarboxylase: ACMSD (141463245).
7) 2-Aminomuconate semialdehyde => 2-Aminomuconate. 2-Aminomuconate semialdehyde + NAD+ + H2O <=> 2-Aminomuconate + H+ + NADH (R03889, EC 1.2.1.32). Catalysed by aminomuconate-semialdehyde dehydrogenase: ALDH8A1 (141462637).

Further reactions:
- L-Tryptophan => Tryptamine. L-Tryptophan <=> Tryptamine + CO2 (R00685, EC 4.1.1.105, 4.1.1.28). Catalysed by aromatic-L-amino-acid/L-tryptophan decarboxylase: DDC.
- 3-Hydroxyanthranilate => Cinnavalininate. 2 3-Hydroxyanthranilate + 4 Oxygen <=> Cinnavalininate + 2 Superoxide + 2 Hydrogen peroxide + 2 H+ (R02670, EC 1.11.1.6). Catalysed by catalase: CAT (141465345).
- Indole-3-acetaldehyde => Indole-3-acetate. Indole-3-acetaldehyde + NAD+ + H2O <=> Indole-3-acetate + NADH + H+ (R02678, EC 1.2.1.3). Catalysed by aldehyde dehydrogenase family 9 member A1: ALDH9A1 (141467188); aldehyde dehydrogenase family 7 member A1: ALDH7A1 (141476891).
- L-Formylkynurenine => Formylanthranilate. L-Formylkynurenine + H2O <=> Formylanthranilate + L-Alanine (R03936, EC 3.7.1.3). Catalysed by kynureninase: KYNU.
- L-Kynurenine => Anthranilate. L-Kynurenine + H2O <=> Anthranilate + L-Alanine (R00987, EC 3.7.1.3). Catalysed by kynureninase: KYNU.
- L-Kynurenine => 4-(2-Aminophenyl)-2,4-dioxobutanoate. L-Kynurenine + 2-Oxoglutarate <=> 4-(2-Aminophenyl)-2,4-dioxobutanoate + L-Glutamate (R01956, EC 2.6.1.7). Catalysed by kynurenine---oxoglutarate transaminase / cysteine-S-conjugate beta-lyase / glutamine---phenylpyruvate transaminase: KYAT3 (141467018), KYAT1 (141473700); kynurenine/2-aminoadipate aminotransferase: AADAT (141464509).
- 3-Hydroxy-L-kynurenine => 4-(2-Amino-3-hydroxyphenyl)-2,4-dioxobutanoate. 3-Hydroxy-L-kynurenine + 2-Oxoglutarate <=> 4-(2-Amino-3-hydroxyphenyl)-2,4-dioxobutanoate + L-Glutamate (R04171, EC 2.6.1.7). Catalysed by kynurenine---oxoglutarate transaminase / cysteine-S-conjugate beta-lyase / glutamine---phenylpyruvate transaminase: KYAT3, KYAT1; kynurenine/2-aminoadipate aminotransferase: AADAT.
- 3-Hydroxykynurenamine => 4,8-Dihydroxyquinoline. 3-Hydroxykynurenamine + Oxygen <=> 4,8-Dihydroxyquinoline + Ammonia + Hydrogen peroxide (R04907, EC 1.4.3.4). Catalysed by monoamine oxidase: 141471894, MAOB (141472159).
- 2-Oxoadipate => Glutaryl-CoA. 2-Oxoadipate + CoA + NAD+ <=> Glutaryl-CoA + CO2 + NADH + H+ (R01933, EC 1.2.1.-). Catalysed by dihydrolipoyl dehydrogenase: DLD (141462646); 2-oxoglutarate dehydrogenase E2 component (dihydrolipoamide succinyltransferase): DLST (141465224); 2-oxoadipate dehydrogenase E1 component: DHTKD1 (141475825).
- Glutaryl-CoA => Crotonoyl-CoA. Glutaryl-CoA + Electron-transferring flavoprotein <=> Crotonoyl-CoA + Reduced electron-transferring flavoprotein + CO2 (R02488, EC 1.3.8.6). Catalysed by glutaryl-CoA dehydrogenase: GCDH (141478930).
- Crotonoyl-CoA => (S)-3-Hydroxybutanoyl-CoA. (S)-3-Hydroxybutanoyl-CoA <=> Crotonoyl-CoA + H2O (R03026, EC 4.2.1.17). Catalysed by enoyl-CoA hydratase: ECHS1 (141469275); enoyl-CoA hydratase / 3-hydroxyacyl-CoA dehydrogenase / 3,2-trans-enoyl-CoA isomerase: EHHADH (141468362); enoyl-CoA hydratase / long-chain 3-hydroxyacyl-CoA dehydrogenase: HADHA (141468793).
- (S)-3-Hydroxybutanoyl-CoA => Acetoacetyl-CoA. (S)-3-Hydroxybutanoyl-CoA + NAD+ <=> Acetoacetyl-CoA + NADH + H+ (R01975, EC 1.1.1.35). Catalysed by 3-hydroxyacyl-CoA dehydrogenase: HADH (141464494); enoyl-CoA hydratase / 3-hydroxyacyl-CoA dehydrogenase / 3,2-trans-enoyl-CoA isomerase: EHHADH.
- Acetoacetyl-CoA => Acetyl-CoA. 2 Acetyl-CoA <=> CoA + Acetoacetyl-CoA (R00238, EC 2.3.1.9). Catalysed by acetyl-CoA C-acetyltransferase: ACAT2 (141462445), ACAT1 (141471953).
- 5-Hydroxy-L-tryptophan => 5-Hydroxy-N-formylkynurenine. 5-Hydroxy-L-tryptophan + Oxygen <=> 5-Hydroxy-N-formylkynurenine (R02702, EC 1.13.11.52). Catalysed by indoleamine 2,3-dioxygenase: IDO2.
- 5-Hydroxykynurenine => 5-Hydroxykynurenamine. 5-Hydroxykynurenamine + CO2 <=> 5-Hydroxykynurenine (R04909, EC 4.1.1.28). Catalysed by aromatic-L-amino-acid/L-tryptophan decarboxylase: DDC.
- 5-Hydroxykynurenamine => 4,6-Dihydroxyquinoline. 5-Hydroxykynurenamine + H2O + Oxygen <=> 4,6-Dihydroxyquinoline + Ammonia + Hydrogen peroxide + H2O (R04908, EC 1.4.3.4). Catalysed by monoamine oxidase: 141471894, MAOB.
- Serotonin => 5-Hydroxyindoleacetaldehyde. Serotonin + H2O + Oxygen <=> 5-Hydroxyindoleacetaldehyde + Ammonia + Hydrogen peroxide (R02908, EC 1.4.3.4). Catalysed by monoamine oxidase: 141471894, MAOB.
- 5-Hydroxyindoleacetaldehyde => 5-Hydroxyindoleacetate. 5-Hydroxyindoleacetaldehyde + NAD+ + H2O <=> 5-Hydroxyindoleacetate + H+ + NADH (R04903, EC 1.2.1.3). Catalysed by aldehyde dehydrogenase family 9 member A1: ALDH9A1; aldehyde dehydrogenase family 7 member A1: ALDH7A1.
- 5-Hydroxyindoleacetate => 5-Methoxyindoleacetate. S-Adenosyl-L-methionine + 5-Hydroxyindoleacetate <=> S-Adenosyl-L-homocysteine + 5-Methoxyindoleacetate (R04905, EC 2.1.1.4). Catalysed by acetylserotonin O-methyltransferase: ASMT.
- Serotonin => Formyl-5-hydroxykynurenamine. Serotonin + Oxygen <=> Formyl-5-hydroxykynurenamine (R02909, EC 1.13.11.52). Catalysed by indoleamine 2,3-dioxygenase: IDO2.
- Melatonin => Formyl-N-acetyl-5-methoxykynurenamine. Melatonin + Oxygen <=> Formyl-N-acetyl-5-methoxykynurenamine (R03628, EC 1.13.11.52). Catalysed by indoleamine 2,3-dioxygenase: IDO2.
- Melatonin => 6-Hydroxymelatonin. Melatonin + [Reduced NADPH---hemoprotein reductase] + Oxygen <=> 6-Hydroxymelatonin + [Oxidized NADPH---hemoprotein reductase] + H2O (R03629, EC 1.14.14.1). Catalysed by cytochrome P450 family 1 subfamily B1: CYP1B1 (141479637).
- Tryptamine => Indole-3-acetaldehyde. Tryptamine + H2O + Oxygen <=> Indole-3-acetaldehyde + Ammonia + Hydrogen peroxide (R02173, EC 1.4.3.4). Catalysed by monoamine oxidase: 141471894, MAOB.

Modules complete in this genome:
- Melatonin biosynthesis, animals, tryptophan => serotonin => melatonin (M00037)
- Tryptophan metabolism, tryptophan => kynurenine => 2-aminomuconate (M00038)
